# Protein biosynthesis > ribosome biogenesis > small ribosomal subunit (SSU) > SSU processome > pre-40S ribosomal subunit nuclear assembly > assembly factor (Rrp9/YAO1)

Organism: Solanum tuberosum
Source: MapMan bin assignment (PLAZA 5.0)

Genes assigned to this bin (1):
- LOC102604084 (U3 snoRNP-associated protein-like YAOH)

Identifier: 17.1.3.2.1.8
Parent bin: Protein biosynthesis > ribosome biogenesis > small ribosomal subunit (SSU) > SSU processome > pre-40S ribosomal subunit nuclear assembly
